Folate biosynthesis - Sideroxydans lithotrophicus
KEGG pathway slt00790
Organism: Sideroxydans lithotrophicus (Prokaryotes > Bacteria > Betaproteobacteria > Sideroxydans)
The steps and any description are KEGG's general ones. This genome's genes are matched to them by orthology.
Class: Metabolism > Metabolism of cofactors and vitamins

Tetrahydrofolate biosynthesis, GTP => THF (module M00126, complete in this genome):
1. GTP => Formamidopyrimidine nucleoside triphosphate. GTP + H2O <=> Formamidopyrimidine nucleoside triphosphate (R00428, EC 3.5.4.16). Catalysed by GTP cyclohydrolase IB: Slit_0707.
2. Formamidopyrimidine nucleoside triphosphate => 2,5-Diaminopyrimidine nucleoside triphosphate. Formamidopyrimidine nucleoside triphosphate + H2O <=> 2,5-Diaminopyrimidine nucleoside triphosphate + Formate (R05046, EC 3.5.4.16). Catalysed by GTP cyclohydrolase IB: Slit_0707.
3. 2,5-Diaminopyrimidine nucleoside triphosphate <=> 2,5-Diamino-6-(5'-triphosphoryl-3',4'-trihydroxy-2'-oxopentyl)-amino-4-oxopyrimidine (R05048, EC 3.5.4.16). Catalysed by GTP cyclohydrolase IB: Slit_0707.
4. 2,5-Diamino-6-(5'-triphosphoryl-3',4'-trihydroxy-2'-oxopentyl)-amino-4-oxopyrimidine => 7,8-Dihydroneopterin 3'-triphosphate. 7,8-Dihydroneopterin 3'-triphosphate + H2O <=> 2,5-Diamino-6-(5'-triphosphoryl-3',4'-trihydroxy-2'-oxopentyl)-amino-4-oxopyrimidine (R04639, EC 3.5.4.16). Catalysed by GTP cyclohydrolase IB: Slit_0707.
5. 7,8-Dihydroneopterin 3'-triphosphate => Dihydroneopterin phosphate. 7,8-Dihydroneopterin 3'-triphosphate + H2O <=> Dihydroneopterin phosphate + Diphosphate (R04638, EC 3.6.1.67). Catalysed by dihydroneopterin triphosphate diphosphatase: Slit_0976.
6. Dihydroneopterin phosphate => 7,8-Dihydroneopterin. Reaction R04621. No gene is listed for this step.
7. 7,8-Dihydroneopterin => 6-(Hydroxymethyl)-7,8-dihydropterin. 7,8-Dihydroneopterin <=> Glycolaldehyde + 6-(Hydroxymethyl)-7,8-dihydropterin (R03504, EC 4.1.2.25). Catalysed by 7,8-dihydroneopterin aldolase/epimerase/oxygenase: Slit_0346.
8. 6-(Hydroxymethyl)-7,8-dihydropterin => 6-Hydroxymethyl-7,8-dihydropterin diphosphate. ATP + 6-(Hydroxymethyl)-7,8-dihydropterin <=> AMP + 6-Hydroxymethyl-7,8-dihydropterin diphosphate (R03503, EC 2.7.6.3). Catalysed by 2-amino-4-hydroxy-6-hydroxymethyldihydropteridine diphosphokinase: Slit_0948.
9. From the product of step 7: 6-(Hydroxymethyl)-7,8-dihydropterin => Dihydropteroate. 6-(Hydroxymethyl)-7,8-dihydropterin + 4-Aminobenzoate <=> Dihydropteroate + H2O (R03066, EC 2.5.1.15). Catalysed by dihydropteroate synthase: Slit_1062.
10. From the product of step 8: 6-Hydroxymethyl-7,8-dihydropterin diphosphate => Dihydropteroate. 6-Hydroxymethyl-7,8-dihydropterin diphosphate + 4-Aminobenzoate <=> Diphosphate + Dihydropteroate (R03067, EC 2.5.1.15). Catalysed by dihydropteroate synthase: Slit_1062.
11. Dihydropteroate => Dihydrofolate. ATP + Dihydropteroate + L-Glutamate <=> ADP + Orthophosphate + Dihydrofolate (R02237, EC 6.3.2.12, 6.3.2.17). Catalysed by dihydrofolate synthase / folylpolyglutamate synthase: Slit_2111.
12. Dihydrofolate <=> Tetrahydrofolate. Tetrahydrofolate + NAD+ <=> Dihydrofolate + NADH + H+ (R00936, EC 1.5.1.3). Catalysed by dihydrofolate reductase: Slit_2522. Alternatively: Tetrahydrofolate + NADP+ <=> Dihydrofolate + NADPH + H+ (R00939, EC 1.5.1.3). Catalysed by dihydrofolate reductase: Slit_2522.

PreQ1 biosynthesis, GTP => 7-Aminomethyl-7-deazaguanine (module M00988, complete in this genome):
1. GTP => Formamidopyrimidine nucleoside triphosphate. Reaction R00428 (Slit_0707), as in step 1 of module M00126.
2. Formamidopyrimidine nucleoside triphosphate => 2,5-Diaminopyrimidine nucleoside triphosphate. Reaction R05046 (Slit_0707), as in step 2 of module M00126.
3. 2,5-Diaminopyrimidine nucleoside triphosphate => 2,5-Diamino-6-(5'-triphosphoryl-3',4'-trihydroxy-2'-oxopentyl)-amino-4-oxopyrimidine. Reaction R05048 (Slit_0707), as in step 3 of module M00126.
4. 2,5-Diamino-6-(5'-triphosphoryl-3',4'-trihydroxy-2'-oxopentyl)-amino-4-oxopyrimidine => 7,8-Dihydroneopterin 3'-triphosphate. Reaction R04639 (Slit_0707), as in step 4 of module M00126.
5. 7,8-Dihydroneopterin 3'-triphosphate => 6-Carboxy-5,6,7,8-tetrahydropterin. 7,8-Dihydroneopterin 3'-triphosphate + H2O <=> 6-Carboxy-5,6,7,8-tetrahydropterin + Acetaldehyde + Triphosphate (R09959, EC 4.1.2.50). Catalysed by 6-pyruvoyltetrahydropterin/6-carboxytetrahydropterin synthase: Slit_2224.
6. 6-Carboxy-5,6,7,8-tetrahydropterin => 7-Carboxy-7-carbaguanine. 6-Carboxy-5,6,7,8-tetrahydropterin <=> 7-Carboxy-7-carbaguanine + Ammonia (R10002, EC 4.3.99.3). Catalysed by 7-carboxy-7-deazaguanine synthase: Slit_0523.
7. 7-Carboxy-7-carbaguanine => 7-Cyano-7-carbaguanine. 2 ATP + Ammonia + 7-Carboxy-7-carbaguanine <=> 2 AMP + 2 Diphosphate + 7-Cyano-7-carbaguanine (R09978, EC 6.3.4.20). Catalysed by 7-cyano-7-deazaguanine synthase: Slit_0524.
8. 7-Cyano-7-carbaguanine => 7-Aminomethyl-7-carbaguanine. 7-Aminomethyl-7-carbaguanine + 2 NADP+ <=> 7-Cyano-7-carbaguanine + 2 NADPH + 2 H+ (R07605, EC 1.7.1.13). Catalysed by 7-cyano-7-deazaguanine reductase: Slit_1461.

Further reactions:
GTP => 2,5-Diamino-6-(5-phospho-D-ribosylamino)pyrimidin-4(3H)-one. GTP + 4 H2O <=> Formate + 2,5-Diamino-6-(5-phospho-D-ribosylamino)pyrimidin-4(3H)-one + 2 Orthophosphate (R00425, EC 3.5.4.25). Catalysed by 3,4-dihydroxy 2-butanone 4-phosphate synthase / GTP cyclohydrolase II: Slit_0654.
7,8-Dihydroneopterin 3'-triphosphate => 6-Pyruvoyltetrahydropterin. 7,8-Dihydroneopterin 3'-triphosphate <=> 6-Pyruvoyltetrahydropterin + Triphosphate (R04286, EC 4.2.3.12). Catalysed by 6-pyruvoyltetrahydropterin/6-carboxytetrahydropterin synthase: Slit_2224.
GTP => (8S)-3',8-Cyclo-7,8-dihydroguanosine 5'-triphosphate. GTP + S-Adenosyl-L-methionine + Reduced acceptor <=> (8S)-3',8-Cyclo-7,8-dihydroguanosine 5'-triphosphate + 5'-Deoxyadenosine + L-Methionine + Acceptor (R09394, EC 4.1.99.22). Catalysed by GTP 3',8-cyclase: Slit_2670.
(8S)-3',8-Cyclo-7,8-dihydroguanosine 5'-triphosphate => Precursor Z. (8S)-3',8-Cyclo-7,8-dihydroguanosine 5'-triphosphate + H2O <=> Precursor Z + Diphosphate (R11372, EC 4.6.1.17). Catalysed by cyclic pyranopterin monophosphate synthase: Slit_2668.
7,8-Dihydroneopterin => 7,8-Dihydroxanthopterin. 7,8-Dihydroneopterin + Oxygen <=> 7,8-Dihydroxanthopterin + Formate + Glycolaldehyde (R11037, EC 1.13.11.81). Catalysed by 7,8-dihydroneopterin aldolase/epimerase/oxygenase: Slit_0346.
7,8-Dihydroneopterin <=> 7,8-Dihydromonapterin (R11073, EC 5.1.99.8). Catalysed by 7,8-dihydroneopterin aldolase/epimerase/oxygenase: Slit_0346.
Dihydrofolate <=> Folate. Dihydrofolate + NAD+ <=> Folate + NADH + H+ (R02235, EC 1.5.1.3). Catalysed by dihydrofolate reductase: Slit_2522.
Folate => Tetrahydrofolate. Tetrahydrofolate + 2 NAD+ <=> Folate + 2 NADH + 2 H+ (R00937, EC 1.5.1.3). Catalysed by dihydrofolate reductase: Slit_2522.
Tetrahydrofolate <=> THF-L-glutamate. ATP + Tetrahydrofolate + L-Glutamate <=> ADP + Orthophosphate + THF-L-glutamate (R00942, EC 6.3.2.17). Catalysed by dihydrofolate synthase / folylpolyglutamate synthase: Slit_2111.
Folate => Tetrahydrofolate. Tetrahydrofolate + 2 NADP+ <=> Folate + 2 NADPH + 2 H+ (R00940, EC 1.5.1.3). Catalysed by dihydrofolate reductase: Slit_2522.
Dihydrofolate <=> Folate. Dihydrofolate + NADP+ <=> Folate + NADPH + H+ (R02236, EC 1.5.1.3). Catalysed by dihydrofolate reductase: Slit_2522.
4a-Hydroxytetrahydrobiopterin => Dihydrobiopterin. 4a-Hydroxytetrahydrobiopterin <=> Dihydrobiopterin + H2O (R04734, EC 4.2.1.96). Catalysed by 4a-hydroxytetrahydrobiopterin dehydratase: Slit_1040.
7,8-Dihydrobiopterin => Tetrahydrobiopterin. Tetrahydrobiopterin + NADP+ <=> 7,8-Dihydrobiopterin + NADPH + H+ (R11765, EC 1.5.1.3, 1.5.1.33). Catalysed by dihydrofolate reductase: Slit_2522; pteridine reductase: Slit_0168.
Chorismate => 4-Amino-4-deoxychorismate. Chorismate + L-Glutamine <=> 4-Amino-4-deoxychorismate + L-Glutamate (R01716, EC 2.6.1.85). Catalysed by para-aminobenzoate synthetase component I: Slit_0388.
4-Amino-4-deoxychorismate => 4-Aminobenzoate. 4-Amino-4-deoxychorismate <=> 4-Aminobenzoate + Pyruvate (R05553, EC 4.1.3.38). Catalysed by 4-amino-4-deoxychorismate lyase: Slit_1533.
Biopterin => Tetrahydrobiopterin. Tetrahydrobiopterin + 2 NADP+ <=> Biopterin + 2 NADPH + 2 H+ (R01812, EC 1.5.1.33). Catalysed by pteridine reductase: Slit_0168.
Biopterin => 7,8-Dihydrobiopterin. 7,8-Dihydrobiopterin + NADP+ <=> Biopterin + NADPH + H+ (R12644, EC 1.5.1.33). Catalysed by pteridine reductase: Slit_0168.
THF-polyglutamate <=> THF-polyglutamate. ATP + THF-polyglutamate(n) + L-Glutamate <=> ADP + Orthophosphate + THF-polyglutamate(n+1) (R04241, EC 6.3.2.17). Catalysed by dihydrofolate synthase / folylpolyglutamate synthase: Slit_2111.

Compounds on the reference map, across all species:
GTP; Tetrahydrofolate; 5-Phospho-alpha-D-ribose 1-diphosphate; 4-Hydroxybenzoate; Chorismate; Glycolaldehyde; Dihydrobiopterin; Tetrahydrobiopterin; Dihydrofolate; Folate; 4-Aminobenzoate; Sepiapterin; Dihydropteroate; 5,6,7,8-Tetrahydromethanopterin; 6-(Hydroxymethyl)-7,8-dihydropterin; 2,5-Diamino-6-(5-phospho-D-ribosylamino)pyrimidin-4(3H)-one; Pyrimidodiazepine; 7,8-Dihydrobiopterin; THF-polyglutamate; 6-Pyruvoyltetrahydropterin; 6-Lactoyl-5,6,7,8-tetrahydropterin; 6-Hydroxymethyl-7,8-dihydropterin diphosphate; 7,8-Dihydroneopterin; 7,8-Dihydroneopterin 3'-triphosphate; Formamidopyrimidine nucleoside triphosphate; 2,5-Diaminopyrimidine nucleoside triphosphate; Molybdopterin; Dihydroneopterin phosphate; Neopterin; 7,8-Dihydromethanopterin; 2,5-Diamino-6-(5'-triphosphoryl-3',4'-trihydroxy-2'-oxopentyl)-amino-4-oxopyrimidine; Biopterin; THF-L-glutamate; 4-Amino-4-deoxychorismate; 4a-Hydroxytetrahydrobiopterin; 7-Cyano-7-carbaguanine; 7-Aminomethyl-7-carbaguanine; Molybdoenzyme molybdenum cofactor; Precursor Z; Tetrahydrosarcinapterin; Adenylated molybdopterin; Guanylyl molybdenum cofactor; 6-Carboxy-5,6,7,8-tetrahydropterin; 7-Carboxy-7-carbaguanine; L-threo-Tetrahydrobiopterin; 4-(beta-D-Ribofuranosyl)aniline 5'-phosphate; N-[(7,8-Dihydropterin-6-yl)methyl]-4-(beta-D-ribofuranosyl)aniline 5'-phosphate; 7,8-Dihydroneopterin 2'-phosphate; 7,8-Dihydroneopterin 2',3'-cyclic phosphate; 5,6,7,8-Tetrahydromonapterin; 7,8-Dihydromonapterin; 7,8-Dihydroxanthopterin; 7,8-Dihydromonapterin 3'-triphosphate; 4-(beta-D-Ribofuranosyl)phenol 5'-phosphate; (8S)-3',8-Cyclo-7,8-dihydroguanosine 5'-triphosphate; Cytidylyl molybdenum cofactor; Thio-molybdenum cofactor; 6-(1'-Hydroxy-2'-oxopropyl)-tetrahydropterin

Modules complete in this genome:
Tetrahydrofolate biosynthesis, GTP => THF (M00126)
Molybdenum cofactor biosynthesis, GTP => molybdenum cofactor (M00880)
PreQ1 biosynthesis, GTP => 7-Aminomethyl-7-deazaguanine (M00988)

Related pathways:
Purine metabolism; Benzoate degradation; Phenylalanine, tyrosine and tryptophan biosynthesis; One carbon pool by folate; Methane metabolism
